Nitrotoluene degradation - Hydrogenovibrio thermophilus
KEGG pathway htr00633
Organism: Hydrogenovibrio thermophilus (Prokaryotes > Bacteria > other Gammaproteobacteria > Hydrogenovibrio)
Genes are placed on KEGG's reference pathway by orthology. The organism may not use every step.
Class: Metabolism > Xenobiotics biodegradation and metabolism

## Reactions
Trinitrotoluene => 4-Hydroxylamino-2,6-dinitrotoluene. Trinitrotoluene + 2 NADPH + 2 H+ <=> 4-Hydroxylamino-2,6-dinitrotoluene + 2 NADP+ + H2O (R08014, EC 1.-.-.-). Catalysed by nitroreductase / dihydropteridine reductase: EPV75_05725; N-ethylmaleimide reductase: EPV75_05700.
Trinitrotoluene => 4-Hydroxylamino-2,6-dinitrotoluene. Trinitrotoluene + 2 NADH + 2 H+ <=> 4-Hydroxylamino-2,6-dinitrotoluene + 2 NAD+ + H2O (R08017, EC 1.-.-.-). Catalysed by nitroreductase / dihydropteridine reductase: EPV75_05725; N-ethylmaleimide reductase: EPV75_05700.
Trinitrotoluene => 2-Hydroxylamino-4,6-dinitrotoluene. Trinitrotoluene + 2 NADH + 2 H+ <=> 2-Hydroxylamino-4,6-dinitrotoluene + 2 NAD+ + H2O (R08042, EC 1.-.-.-). Catalysed by nitroreductase / dihydropteridine reductase: EPV75_05725; N-ethylmaleimide reductase: EPV75_05700.
